# Protein translocation > endoplasmic reticulum

Organism: Lonicera japonica
Source: MapMan bin assignment (PLAZA 5.0)

Protein translocation > endoplasmic reticulum > co-translational insertion system (19):
Lj2A629T47 Lj5C74G15 Lj1C1016G8 Lj5A87T69 Lj2C317G13 Lj1C826T14 Lj6A808T47 Lj9C498T12 Lj1A330G22 Lj2A132T53 Lj1C1017T2 Lj2A832T11 Lj2C633G4 Lj2A317T36 Lj2A264T35 Lj1C1019G10 Lj6A67G12 Lj2A165T38 Lj1A1006G38

Protein translocation > endoplasmic reticulum > GET post-translational insertion system (4):
Lj4A625G10, Lj7A522T33, Lj8C95T3, Lj9C576G2

Identifier: 23.3
Parent bin: Protein translocation
Child terms with annotated genes: Protein translocation > endoplasmic reticulum > co-translational insertion system (19); Protein translocation > endoplasmic reticulum > GET post-translational insertion system (4)
